Organism: Citrus unshiu. Proteins placed by automatic annotation (unreviewed entries).

Member: enoyl-CoA hydratase (EC 4.2.1.17); 3-hydroxybutyryl-CoA epimerase (EC 5.1.2.3); Delta(3)-Delta(2)-enoyl-CoA isomerase (EC 5.3.3.8). Genes: CUMW_243780 (A0A2H5QMF3)
  a (3S)-3-hydroxyacyl-CoA = a (2E)-enoyl-CoA + H2O [RHEA:16105]
  a 4-saturated-(3S)-3-hydroxyacyl-CoA = a (3E)-enoyl-CoA + H2O [RHEA:20724]
  (3S)-3-hydroxybutanoyl-CoA = (3R)-3-hydroxybutanoyl-CoA [RHEA:21760]
  a (3E)-enoyl-CoA = a 4-saturated (2E)-enoyl-CoA [RHEA:45228]
  a (3Z)-enoyl-CoA = a 4-saturated (2E)-enoyl-CoA [RHEA:45900]

Pathway: fatty acid beta-oxidation (lipid metabolism) in Citrus unshiu.
